Coenzyme F420 biosynthesis in Paractinoplanes brasiliensis

Class: Cofactor biosynthesis. Proteins placed by automatic annotation (unreviewed entries).

Member: phosphoenolpyruvate guanylyltransferase (EC 2.7.7.105). Genes: fbiD (C8E87_4350, A0A4R6JY51)
  phosphoenolpyruvate + GTP + H(+) = enolpyruvoyl-2-diphospho-5'-guanosine + diphosphate [RHEA:30519]
